A KEGG organism pathway
Organism: Oncorhynchus nerka (sockeye salmon) (Eukaryotes > Animals > Fishes > other Teleostei)
The steps and any description are KEGG's general ones. This genome's genes are matched to them by orthology.

[Reaction sequence 1]
1. sn-Glycerol 3-phosphate => 1-Acyl-sn-glycerol 3-phosphate. sn-Glycerol 3-phosphate + Acyl-CoA <=> 1-Acyl-sn-glycerol 3-phosphate + CoA (R00851, EC 2.3.1.15). Catalysed by glycerol-3-phosphate O-acyltransferase 1/2: gpam (115106642), gpat2 (115140207); glycerol-3-phosphate O-acyltransferase 3/4: 115105810, 115105877, 115111602, 115111838, gpat3 (115125774), 115140043, 115140289.
2. 1-Acyl-sn-glycerol 3-phosphate => Phosphatidate. Phosphatidate + CoA <=> 1-Acyl-sn-glycerol 3-phosphate + Acyl-CoA (R02241, EC 2.3.1.51). Catalysed by lysophosphatidate acyltransferase: 115101090, 115120472; lysocardiolipin and lysophospholipid acyltransferase: lclat1 (115146093); lysophospholipid acyltransferase 1/2: 115107611, mboat2a (115138327), mboat2b (115139646), 115146391; lysophosphatidic acid acyltransferase / lysophosphatidylinositol acyltransferase: 115109723, 115118838, 115129628, 115130461, 115134283, agpat4 (115144389); lysophosphatidiate acyltransferase: 115113033, agpat5 (115144415).
3. Phosphatidate => 1,2-Diacyl-sn-glycerol. Phosphatidate + H2O <=> 1,2-Diacyl-sn-glycerol + Orthophosphate (R02239, EC 3.1.3.4). Catalysed by phospholipid phosphatase: 115102917, ppap2d (115104354), plpp1a (115105970), 115108335, 115111849, 115114605, 115116417, 115120290, 115121032, plpp3 (115125335), 115127098, 115127782, 115129802, 115140300, 115145460; phosphatidate phosphatase LPIN: 115105167, 115123893, 115130368, lpin1a (115138347), 115142781, 115143456; diacylglycerol diphosphate phosphatase / phosphatidate phosphatase: 115107210, 115111054, plpp4 (115136377), plpp5 (115141716).
4. 1,2-Diacyl-sn-glycerol => Triacylglycerol. Triacylglycerol + CoA <=> 1,2-Diacyl-sn-glycerol + Acyl-CoA (R02251, EC 2.3.1.20). Catalysed by diacylglycerol O-acyltransferase 1: 115128727, dgat1a (115131337), 115134358; diacylglycerol O-acyltransferase 2: 115104779, 115105564, 115135832, 115135895.

[Reaction sequence 2]
1. Triacylglycerol => 1,2-Diacyl-sn-glycerol. Triacylglycerol + H2O <=> 1,2-Diacyl-sn-glycerol + Fatty acid (R02250, EC 3.1.1.3). Catalysed by bile salt-stimulated lipase: 115101219, 115123484, 115146913; patatin-like phospholipase domain-containing protein 3: 115106995, 115106996, 115133126, 115133727; patatin-like phospholipase domain-containing protein 2: pnpla1 (115122496), 115125484, 115141301; hepatic triacylglycerol lipase: 115112540; endothelial lipase: 115122993, 115126136.
2. 1,2-Diacyl-sn-glycerol => 1-Acylglycerol. 1,2-Diacyl-sn-glycerol + H2O <=> 1-Acylglycerol + Fatty acid (R02687, EC 3.1.1.3). Catalysed by bile salt-stimulated lipase: 115101219, 115123484, 115146913; patatin-like phospholipase domain-containing protein 3: 115106995, 115106996, 115133126, 115133727; patatin-like phospholipase domain-containing protein 2: pnpla1, 115125484, 115141301; hepatic triacylglycerol lipase: 115112540; endothelial lipase: 115122993, 115126136.
3. 1-Acylglycerol => Glycerol. 1-Acylglycerol + H2O <=> Glycerol + Fatty acid (R01351, EC 3.1.1.23). Catalysed by acylglycerol lipase: 115102178, 115131967; abhydrolase domain-containing protein 16A: 115122532, 115140947.

[Further reactions]
- Glycerol => sn-Glycerol 3-phosphate. ATP + Glycerol <=> ADP + sn-Glycerol 3-phosphate (R00847, EC 2.7.1.30). Catalysed by glycerol kinase: 115113702, gk (115125495).
- 1-Acylglycerol => 1-Acyl-sn-glycerol 3-phosphate. ATP + 1-Acylglycerol <=> ADP + 1-Acyl-sn-glycerol 3-phosphate (R02757, EC 2.7.1.94). Catalysed by acylglycerol kinase: 115109592, agk (115134061).
- 1-Acylglycerol => 1,2-Diacyl-sn-glycerol. Acyl-CoA + 1-Acylglycerol <=> CoA + 1,2-Diacyl-sn-glycerol (R03755, EC 2.3.1.22). Catalysed by 2-acylglycerol O-acyltransferase 2: 115105563, 115126225, 115135896; 2-acylglycerol O-acyltransferase 1: 115141960; DGAT1/2-independent enzyme synthesizing storage lipids: 115103072, 115114434.
- 1,2-Diacyl-sn-glycerol => Phosphatidate. ATP + 1,2-Diacyl-sn-glycerol <=> ADP + Phosphatidate (R02240, EC 2.7.1.107). Catalysed by diacylglycerol kinase (ATP): 115102423, dgke (115103822), 115104856, dgkd (115106762), dgki (115106948), 115110616, 115111091, 115112075, dgkz (115113490), 115116727, 115129374, 115130198, 115130602, 115132392, 115133170, si:dkey-172j4.3 (115133293), dgkzb (115134556), 115141139, 115142614, 115143040.
- Digalactosyl-diacylglycerol => 1,2-Diacyl-3-beta-D-galactosyl-sn-glycerol. Digalactosyl-diacylglycerol + H2O <=> 1,2-Diacyl-3-beta-D-galactosyl-sn-glycerol + D-Galactose (R04470, EC 3.2.1.22). Catalysed by alpha-galactosidase: gla (115130869).
- Triacylglycerol => Fatty acid + 1,2-Diacyl-sn-glycerol. Glycerol + Fatty acid <=> Triacylglycerol (R01350, EC 3.1.1.34). Catalysed by lipoprotein lipase: 115108237, 115108239, 115109211, 115109213, 115117068.
- 1-Acylglycerol => 1,2-Diacyl-sn-glycerol. 2,3-Dehydroacyl-CoA + 1-Acylglycerol <=> CoA + 1,2-Diacyl-sn-glycerol (R03756, EC 2.3.1.22). Catalysed by 2-acylglycerol O-acyltransferase 2: 115105563, 115126225, 115135896; 2-acylglycerol O-acyltransferase 1: 115141960; DGAT1/2-independent enzyme synthesizing storage lipids: 115103072, 115114434.
- Glycerol <=> D-Glyceraldehyde. Glycerol + NAD+ <=> D-Glyceraldehyde + NADH + H+ (R01036, EC 1.1.1.21). Catalysed by aldehyde reductase: 115106928, 115133187.
- D-Glyceraldehyde <=> D-Glycerate. D-Glyceraldehyde + NAD+ + H2O <=> D-Glycerate + NADH + H+ (R01752, EC 1.2.1.3). Catalysed by aldehyde dehydrogenase (NAD+): 115102563, 115102664, aldh3a2b (115106814), aldh16a1 (115110049), 115124881, 115125326, 115129275; aldehyde dehydrogenase family 9 member A1: aldh9a1a.1 (115108629), aldh9a1b (115114631); aldehyde dehydrogenase family 7 member A1: aldh7a1 (115118459).
- D-Glycerate => 2-Phospho-D-glycerate. D-Glycerate + ATP <=> 2-Phospho-D-glycerate + ADP (R08572, EC 2.7.1.165). Catalysed by glycerate 2-kinase: glyctk (115143434).
- Glycerol <=> D-Glyceraldehyde. Glycerol + NADP+ <=> D-Glyceraldehyde + NADPH + H+ (R01041, EC 1.1.1.2, 1.1.1.21). Catalysed by alcohol dehydrogenase (NADP+): 115108631, 115140150, akr1a1b (115145365); aldehyde reductase: 115106928, 115133187.

[Compounds on the reference map, across all species]
UDP-glucose; Acyl-CoA; sn-Glycerol 3-phosphate; D-Glucose 1-phosphate; Glycerone phosphate; Glycerol; Fatty acid; Acyl-[acyl-carrier protein]; Glycerone; 3-Phospho-D-glycerate; D-Glycerate; Phosphatidate; Triacylglycerol; D-Glyceraldehyde; 2-Phospho-D-glycerate; 1,2-Diacyl-sn-glycerol; 1-Acyl-sn-glycerol 3-phosphate; 3-Hydroxypropanal; 1-Acylglycerol; Acyl phosphate; Propane-1,3-diol; 1,2-Diacyl-3-beta-D-galactosyl-sn-glycerol; 3-D-Glucosyl-1,2-diacylglycerol; 2-Acyl-3-O-(beta-D-galactosyl)-sn-glycerol; 1,2-Diacyl-3-[3-(alpha-D-N-acetylneuraminyl)-beta-D-galactosyl]-sn-glycerol; 3-beta-D-Galactosyl-sn-glycerol; Digalactosyl-diacylglycerol; Acyl1-monogalactosyl-diacylglycerol; Diglucosyldiacylglycerol; Glycerophosphoglycoglycerolipid; Lipoteichoic acid; 1,2-Diacyl-3-alpha-D-glucosyl-sn-glycerol; alpha-Kojibiosyldiacylglycerol; UDP-6-sulfoquinovose; Sulfoquinovosyldiacylglycerol; Glycerophosphoglycoglycerolipid; Lipoteichoic acid; 1,2-Diacyl-3-O-[beta-D-galactosyl-(1->6)-beta-D-galactosyl]-sn-glycerol

The pathway described above: Glycerolipid metabolism - Oncorhynchus nerka (sockeye salmon)
KEGG pathway one00561
Class: Metabolism > Lipid metabolism

[Modules complete in this genome]
- Acylglycerol degradation (M00098)
- Triacylglycerol biosynthesis (M00089)

[Related pathways]
- Glycolysis / Gluconeogenesis; Fatty acid degradation; Glycerophospholipid metabolism
